A KEGG organism pathway
Organism: Apteryx mantelli mantelli (North Island brown kiwi) (Eukaryotes > Animals > Birds > Palaeognathae)
The steps and any description are KEGG's general ones. This genome's genes are matched to them by orthology.

Reaction sequence 1
1) D-Fructose 6-phosphate => D-Glucosamine 6-phosphate. L-Glutamine + D-Fructose 6-phosphate <=> L-Glutamate + D-Glucosamine 6-phosphate (R00768, EC 2.6.1.16). Catalysed by glutamine---fructose-6-phosphate transaminase (isomerizing): GFPT1 (106486038), GFPT2 (106493432).
2) D-Glucosamine 6-phosphate => N-Acetyl-D-glucosamine 6-phosphate. Acetyl-CoA + D-Glucosamine 6-phosphate <=> CoA + N-Acetyl-D-glucosamine 6-phosphate (R02058, EC 2.3.1.4). Catalysed by glucosamine-phosphate N-acetyltransferase: GNPNAT1 (106489543).
3) N-Acetyl-D-glucosamine 6-phosphate <=> N-Acetyl-alpha-D-glucosamine 1-phosphate (R08193, EC 5.4.2.3). Catalysed by phosphoacetylglucosamine mutase: PGM3 (106489655).
4) N-Acetyl-alpha-D-glucosamine 1-phosphate => UDP-N-acetyl-alpha-D-glucosamine. UTP + N-Acetyl-alpha-D-glucosamine 1-phosphate <=> Diphosphate + UDP-N-acetyl-alpha-D-glucosamine (R00416, EC 2.7.7.23). Catalysed by UDP-N-acetylglucosamine/UDP-N-acetylgalactosamine diphosphorylase: UAP1L1 (106494268), UAP1 (106499709).

Reaction sequence 2
1) alpha-D-Glucose => alpha-D-Glucose 6-phosphate. ATP + alpha-D-Glucose <=> ADP + alpha-D-Glucose 6-phosphate (R01786, EC 2.7.1.1, 2.7.1.2). Catalysed by hexokinase: 106490251, 106486937, HKDC1 (106486946), 106491593, 106481982; glucokinase: GCK (106494575).
2) alpha-D-Glucose 6-phosphate <=> D-Glucose 1-phosphate. D-Glucose 1-phosphate <=> alpha-D-Glucose 6-phosphate (R00959, EC 5.4.2.2). Catalysed by phosphoglucomutase: PGM1 (106487683); phosphoglucomutase / phosphopentomutase: PGM2 (106490181).
3) D-Glucose 1-phosphate <=> UDP-glucose. UTP + D-Glucose 1-phosphate <=> Diphosphate + UDP-glucose (R00289, EC 2.7.7.9). Catalysed by UTP--glucose-1-phosphate uridylyltransferase: UGP2 (106499930).

Reaction sequence 3
1) D-Mannose => D-Mannose 6-phosphate. ATP + D-Mannose <=> ADP + D-Mannose 6-phosphate (R01326, EC 2.7.1.1). Catalysed by hexokinase: 106490251, 106486937, HKDC1, 106491593, 106481982.
2) D-Mannose 6-phosphate <=> D-Mannose 1-phosphate (R01818, EC 5.4.2.8). Catalysed by phosphomannomutase: PMM2 (106482618), PMM1 (106488220).
3) D-Mannose 1-phosphate <=> GDP-mannose. GTP + D-Mannose 1-phosphate <=> Diphosphate + GDP-mannose (R00885, EC 2.7.7.13). Catalysed by mannose-1-phosphate guanylyltransferase: GMPPA (106499088), GMPPB (106492171).

Reaction sequence 4
1) alpha-D-Galactose => alpha-D-Galactose 1-phosphate. ATP + alpha-D-Galactose <=> ADP + alpha-D-Galactose 1-phosphate (R01092, EC 2.7.1.6). Catalysed by galactokinase: GALK1 (106483840).
2) alpha-D-Galactose 1-phosphate <=> UDP-alpha-D-galactose. UDP-glucose + alpha-D-Galactose 1-phosphate <=> D-Glucose 1-phosphate + UDP-alpha-D-galactose (R00955, EC 2.7.7.12). Catalysed by UDPglucose--hexose-1-phosphate uridylyltransferase: GALT (106493682).

Reaction sequence 5
1) L-Fucose => L-Fucose 1-phosphate. ATP + L-Fucose <=> ADP + L-Fucose 1-phosphate (R03161, EC 2.7.1.52). Catalysed by fucokinase: FUK (106492724).
2) L-Fucose 1-phosphate <=> GDP-L-fucose. GTP + L-Fucose 1-phosphate <=> Diphosphate + GDP-L-fucose (R01951, EC 2.7.7.30). Catalysed by fucose-1-phosphate guanylyltransferase: FPGT (106486500).

Reaction sequence 6 (genes listed for only part of it)
1) UDP-glucose => UDP-glucuronate. UDP-glucose + H2O + 2 NAD+ <=> UDP-glucuronate + 2 NADH + 2 H+ (R00286, EC 1.1.1.22). Catalysed by UDPglucose 6-dehydrogenase: UGDH (106490190), 106494303.
2) UDP-glucuronate => UDP-D-xylose. UDP-glucuronate <=> UDP-D-xylose + CO2 (R01384, EC 4.1.1.35). Catalysed by UDP-glucuronate decarboxylase: UXS1 (106494046).
3) UDP-D-xylose <=> UDP-L-arabinose. Reaction R01473. No gene is listed for this step.

Further reactions
* N-Acetyl-alpha-D-galactosamine 1-phosphate <=> UDP-N-acetyl-D-galactosamine. UTP + N-Acetyl-alpha-D-galactosamine 1-phosphate <=> Diphosphate + UDP-N-acetyl-D-galactosamine (R10183, EC 2.7.7.83). Catalysed by UDP-N-acetylglucosamine/UDP-N-acetylgalactosamine diphosphorylase: UAP1L1, UAP1.
* D-Fructose 6-phosphate <=> D-Mannose 6-phosphate. D-Mannose 6-phosphate <=> D-Fructose 6-phosphate (R00772, EC 5.3.1.8). Catalysed by mannose-6-phosphate isomerase: MPI (106497774).
* UDP-glucose <=> UDP-alpha-D-galactose (R00291, EC 5.1.3.2). Catalysed by UDP-glucose 4-epimerase: GALE (106493306).
* D-Glucosamine 6-phosphate => D-Fructose 6-phosphate. D-Glucosamine 6-phosphate + H2O <=> D-Fructose 6-phosphate + Ammonia (R00765, EC 3.5.99.6). Catalysed by glucosamine-6-phosphate deaminase: GNPDA2 (106490154), GNPDA1 (106487274).
* Chitin => N-Acetyl-D-glucosamine. Chitin + H2O <=> N-Acetyl-D-glucosamine + Chitin (R01206, EC 3.2.1.14). Catalysed by chitinase: 106483946, 106483947.
* N-Acetyl-D-mannosamine => N-Acetyl-D-mannosamine 6-phosphate. ATP + N-Acetyl-D-mannosamine <=> ADP + N-Acetyl-D-mannosamine 6-phosphate (R02705, EC 2.7.1.60). Catalysed by bifunctional UDP-N-acetylglucosamine 2-epimerase / N-acetylmannosamine kinase: GNE (106487477).
* N-Acetyl-D-glucosamine 6-phosphate => D-Glucosamine 6-phosphate. N-Acetyl-D-glucosamine 6-phosphate + H2O <=> D-Glucosamine 6-phosphate + Acetate (R02059, EC 3.5.1.25). Catalysed by N-acetylglucosamine-6-phosphate deacetylase: AMDHD2 (106482362).
* D-Glucosamine => D-Glucosamine 6-phosphate. ATP + D-Glucosamine <=> ADP + D-Glucosamine 6-phosphate (R01961, EC 2.7.1.1). Catalysed by hexokinase: 106490251, 106486937, HKDC1, 106491593, 106481982.
* Chitin => Chitobiose. Chitin + H2O <=> Chitobiose + Chitin (R02334, EC 3.2.1.14). Catalysed by chitinase: 106483946, 106483947.
* Chitobiose => N-Acetyl-D-glucosamine. Chitobiose + H2O <=> 2 N-Acetyl-D-glucosamine (R00022, EC 3.2.1.52). Catalysed by hexosaminidase: HEXA (106486111), 106496006.
* alpha-D-Glucose 6-phosphate <=> beta-D-Fructose 6-phosphate (R02740, EC 5.3.1.9). Catalysed by glucose-6-phosphate isomerase: GPI (106483312).
* alpha-D-Glucose 6-phosphate <=> D-Fructose 6-phosphate (R13199, EC 5.3.1.9). Catalysed by glucose-6-phosphate isomerase: GPI.
* GDP-L-fucose <=> GDP-4-dehydro-6-deoxy-D-mannose. GDP-L-fucose + NADP+ <=> GDP-4-dehydro-6-deoxy-D-mannose + NADPH + H+ (R05692, EC 1.1.1.271). Catalysed by GDP-L-fucose synthase: TSTA3 (106496335).
* D-Fructose => D-Fructose 6-phosphate. ATP + D-Fructose <=> ADP + D-Fructose 6-phosphate (R00760, EC 2.7.1.1). Catalysed by hexokinase: 106490251, 106486937, HKDC1, 106491593, 106481982.
* N-Acetyl-D-galactosamine => N-Acetyl-alpha-D-galactosamine 1-phosphate. N-Acetyl-D-galactosamine + ATP <=> N-Acetyl-alpha-D-galactosamine 1-phosphate + ADP (R08967, EC 2.7.1.157). Catalysed by N-acetylgalactosamine kinase: GALK2 (106496574).

Other genes on the map
* NANS (106487451): N-acetylneuraminate synthase [K05304; EC 2.5.1.56, 2.5.1.57, 2.5.1.132]
* NANP (106485424): N-acetylneuraminic acid phosphatase [K01097; EC 3.1.3.29]
* NPL (106495785): N-acetylneuraminate pyruvate lyase [K01639; EC 4.1.3.3]
* CMAS (106488296): cytidine monophosphate N-acetylneuraminic acid synthetase [K21749; EC 2.7.7.43, 2.7.7.92]
* 106488307: NADH-cytochrome b5 reductase 3 [K00326; EC 1.6.2.2]
* 106497643: NADH-cytochrome b5 reductase-like [K00326; EC 1.6.2.2]
* 106489730: cytochrome b5 reductase 4 [K00326; EC 1.6.2.2]
* 106497025: NADH-cytochrome b5 reductase 2 [K00326; EC 1.6.2.2]
* GMDS (106484028): GDP-mannose 4,6-dehydratase [K01711; EC 4.2.1.47]

This pathway is Amino sugar and nucleotide sugar metabolism - Apteryx mantelli mantelli (North Island brown kiwi).
KEGG pathway aam00520
Class: Metabolism > Glycan biosynthesis and metabolism

Modules complete in this genome
* UDP-Glc biosynthesis, Glc => UDP-Glc (M00549)
* UDP-Gal biosynthesis, Gal => UDP-Gal (M00554)
* UDP-GlcNAc biosynthesis, eukaryotes, Fru-6P => UDP-GlcNAc (M00892)
* GDP-Man biosynthesis, Man => GDP-Man (M01015)
* GDP-L-Fuc biosynthesis, L-Fuc => GDP-L-Fuc (M01001)
* GDP-Man biosynthesis, Fru-6P => GDP-Man (M01000)
